Protein translocation > nucleus > nucleocytoplasmic transport > nuclear pore complex (NPC) > outer ring
Olea europaea, MapMan bin assignment (PLAZA 5.0)

Identifier: 23.5.1.1.1
Parent bin: Protein translocation > nucleus > nucleocytoplasmic transport > nuclear pore complex (NPC)
Child terms with annotated genes: Protein translocation > nucleus > nucleocytoplasmic transport > nuclear pore complex (NPC) > outer ring > scaffold nucleoporin (NUP160) (2); Protein translocation > nucleus > nucleocytoplasmic transport > nuclear pore complex (NPC) > outer ring > scaffold nucleoporin (ELYS) (1); Protein translocation > nucleus > nucleocytoplasmic transport > nuclear pore complex (NPC) > outer ring > scaffold nucleoporin (NUP107) (1); Protein translocation > nucleus > nucleocytoplasmic transport > nuclear pore complex (NPC) > outer ring > scaffold nucleoporin (NUP133) (1); Protein translocation > nucleus > nucleocytoplasmic transport > nuclear pore complex (NPC) > outer ring > scaffold nucleoporin (NUP96/MOS3) (2); Protein translocation > nucleus > nucleocytoplasmic transport > nuclear pore complex (NPC) > outer ring > scaffold nucleoporin (NUP75/85) (1); Protein translocation > nucleus > nucleocytoplasmic transport > nuclear pore complex (NPC) > outer ring > scaffold nucleoporin (NUP43) (1); Protein translocation > nucleus > nucleocytoplasmic transport > nuclear pore complex (NPC) > outer ring > scaffold nucleoporin (SEH1) (1); Protein translocation > nucleus > nucleocytoplasmic transport > nuclear pore complex (NPC) > outer ring > scaffold nucleoporin (ALADIN) (1); Protein translocation > nucleus > nucleocytoplasmic transport > nuclear pore complex (NPC) > outer ring > scaffold nucleoporin (RAE1) (1)

Protein translocation > nucleus > nucleocytoplasmic transport > nuclear pore complex (NPC) > outer ring > scaffold nucleoporin (NUP160) (2):
Oeu010602.3, Oeu010603.1

Protein translocation > nucleus > nucleocytoplasmic transport > nuclear pore complex (NPC) > outer ring > scaffold nucleoporin (ELYS) (1):
- Oeu027013.1

Protein translocation > nucleus > nucleocytoplasmic transport > nuclear pore complex (NPC) > outer ring > scaffold nucleoporin (NUP107) (1):
- Oeu008524.4

Protein translocation > nucleus > nucleocytoplasmic transport > nuclear pore complex (NPC) > outer ring > scaffold nucleoporin (NUP133) (1):
- Oeu029977.1

Protein translocation > nucleus > nucleocytoplasmic transport > nuclear pore complex (NPC) > outer ring > scaffold nucleoporin (NUP96/MOS3) (2):
- Oeu008404.1
- Oeu010367.1

Protein translocation > nucleus > nucleocytoplasmic transport > nuclear pore complex (NPC) > outer ring > scaffold nucleoporin (NUP75/85) (1):
Oeu031693.1

Protein translocation > nucleus > nucleocytoplasmic transport > nuclear pore complex (NPC) > outer ring > scaffold nucleoporin (NUP43) (1):
- Oeu027617.1

Protein translocation > nucleus > nucleocytoplasmic transport > nuclear pore complex (NPC) > outer ring > scaffold nucleoporin (SEH1) (1):
Oeu061096.1

Protein translocation > nucleus > nucleocytoplasmic transport > nuclear pore complex (NPC) > outer ring > scaffold nucleoporin (ALADIN) (1):
- Oeu060754.2

Protein translocation > nucleus > nucleocytoplasmic transport > nuclear pore complex (NPC) > outer ring > scaffold nucleoporin (RAE1) (1):
- Oeu047378.2
